# Protein biosynthesis > ribosome biogenesis > rRNA biosynthesis > post-transcriptional rRNA modification > methylation

Organism: Setaria viridis
Source: MapMan bin assignment (PLAZA 5.0)

Protein biosynthesis > ribosome biogenesis > rRNA biosynthesis > post-transcriptional rRNA modification > methylation > rRNA adenosine dimethylase (DIM1A) (2):
LOC117837677, LOC117853656

Protein biosynthesis > ribosome biogenesis > rRNA biosynthesis > post-transcriptional rRNA modification > methylation > rRNA adenosine dimethylase (DIM1B) (1):
- LOC117843701 (ribosomal RNA small subunit methyltransferase, mitochondrial)

Protein biosynthesis > ribosome biogenesis > rRNA biosynthesis > post-transcriptional rRNA modification > methylation > rRNA adenosine dimethylase (PFC) (1):
LOC117851108

Protein biosynthesis > ribosome biogenesis > rRNA biosynthesis > post-transcriptional rRNA modification > methylation > rRNA guanosine methyltransferase (RID2/Bud23/WBSCR22) (1):
- LOC117841445 (18S rRNA (guanine-N(7))-methyltransferase RID2)

Protein biosynthesis > ribosome biogenesis > rRNA biosynthesis > post-transcriptional rRNA modification > methylation > C/D small nucleolar ribonucleoprotein (snoRNP) rRNA methylation complex (7):
LOC117841615 LOC117837412 LOC117838153 LOC117836405 Sevir.5G362200 LOC117837411 LOC117842225

Identifier: 17.1.1.2.1
Parent bin: Protein biosynthesis > ribosome biogenesis > rRNA biosynthesis > post-transcriptional rRNA modification
Child terms with annotated genes: Protein biosynthesis > ribosome biogenesis > rRNA biosynthesis > post-transcriptional rRNA modification > methylation > rRNA adenosine dimethylase (DIM1A) (2); Protein biosynthesis > ribosome biogenesis > rRNA biosynthesis > post-transcriptional rRNA modification > methylation > rRNA adenosine dimethylase (DIM1B) (1); Protein biosynthesis > ribosome biogenesis > rRNA biosynthesis > post-transcriptional rRNA modification > methylation > rRNA adenosine dimethylase (PFC) (1); Protein biosynthesis > ribosome biogenesis > rRNA biosynthesis > post-transcriptional rRNA modification > methylation > rRNA guanosine methyltransferase (RID2/Bud23/WBSCR22) (1); Protein biosynthesis > ribosome biogenesis > rRNA biosynthesis > post-transcriptional rRNA modification > methylation > C/D small nucleolar ribonucleoprotein (snoRNP) rRNA methylation complex (7)
